Organism: Oceanispirochaeta crateris K2, genome GCF_008329965.1 (Spirochaetota); 4 of 7 orthologous groups of one pathway present.

- NrdD, Anaerobic ribonucleoside-triphosphate reductase (COG1328; EC 1.1.98.6): EXM22_RS04895 (WP_149485439.1, 703 aa)
  a ribonucleoside 5'-triphosphate + formate + H(+) = a 2'-deoxyribonucleoside 5'-triphosphate + CO2 + H2O
- Dut, dUTP pyrophosphatase (dUTPase) (COG0756; EC 3.6.1.23): EXM22_RS06460 (WP_149485727.1, 146 aa)
  dUTP + H2O = dUMP + diphosphate + H(+)
- ThyX, Thymidylate synthase, FAD-dependent (COG1351; EC 2.1.1.148): EXM22_RS14105 (WP_149487138.1, 278 aa)
  dUMP + (6R)-5,10-methylene-5,6,7,8-tetrahydrofolate + NADPH + H(+) = dTMP + (6S)-5,6,7,8-tetrahydrofolate + NADP(+)
- Tmk, Thymidylate kinase (COG0125; EC 2.7.4.9): EXM22_RS06535 (WP_149485742.1, 198 aa)
  dTMP + ATP = dTDP + ADP
Not found in this genome: Dcd (COG0717), Dut2 (COG4508), ThyA (COG0207)

Pathway or system: Thymidylate biosynthesis.
